MapMan bin: Lipid metabolism > phytosterol biosynthesis > phytosterol C4-demethylation complex > methylsterol monooxygenase component SMO1
Species: Dioscorea dumetorum
Database: MapMan bin assignment (PLAZA 5.0)
Identifier: 5.5.2.1
Parent bin: Lipid metabolism > phytosterol biosynthesis > phytosterol C4-demethylation complex

Genes assigned to this bin (5):
DDU914G0112, DDU895G0018, DDU914G0134, DDU002G0215, DDU895G0002
